A KEGG organism pathway
Organism: Bernardetia litoralis (Prokaryotes > Bacteria > Bacteroidota > Bernardetia)
Derived from the reference map by orthology, which does not show that the pathway is active here.

[Reactions]
Succinate semialdehyde => Succinate. Succinate semialdehyde + NAD+ + H2O <=> Succinate + NADH + H+ (R00713, EC 1.2.1.16). Catalysed by succinate-semialdehyde dehydrogenase / glutarate-semialdehyde dehydrogenase: Fleli_3031.
Succinate semialdehyde => Succinate. Succinate semialdehyde + NADP+ + H2O <=> Succinate + NADPH + H+ (R00714, EC 1.2.1.16, 1.2.1.79). Catalysed by succinate-semialdehyde dehydrogenase / glutarate-semialdehyde dehydrogenase: Fleli_3031.
L-Glutamate <=> Ammonia + 2-Oxoglutarate. L-Glutamate + NAD+ + H2O <=> 2-Oxoglutarate + Ammonia + NADH + H+ (R00243, EC 1.4.1.3). Catalysed by glutamate dehydrogenase (NAD(P)+): Fleli_1727.
L-Glutamate <=> Ammonia + 2-Oxoglutarate. L-Glutamate + NADP+ + H2O <=> 2-Oxoglutarate + Ammonia + NADPH + H+ (R00248, EC 1.4.1.13, 1.4.1.3). Catalysed by glutamate dehydrogenase (NAD(P)+): Fleli_1727; glutamate synthase (NADPH) large chain: Fleli_1860; glutamate synthase (NADPH) small chain: Fleli_1861.
L-Glutamine + 2-Oxoglutarate => L-Glutamate. 2 L-Glutamate + NADP+ <=> L-Glutamine + 2-Oxoglutarate + NADPH + H+ (R00114, EC 1.4.1.13). Catalysed by glutamate synthase (NADPH) large chain: Fleli_1860; glutamate synthase (NADPH) small chain: Fleli_1861.
L-Glutamate => L-Glutamine. ATP + L-Glutamate + Ammonia <=> ADP + Orthophosphate + L-Glutamine (R00253, EC 6.3.1.2). Catalysed by glutamine synthetase: Fleli_3454.
L-Glutamine => Ammonia + L-Glutamate. L-Glutamine + H2O <=> L-Glutamate + Ammonia (R00256, EC 3.5.1.2, 6.3.5.5). Catalysed by glutaminase: Fleli_2391; carbamoyl-phosphate synthase large subunit: Fleli_1526; carbamoyl-phosphate synthase small subunit: Fleli_2922; phosphoribosylformylglycinamidine synthase subunit PurQ / glutaminase: Fleli_0027.
L-Glutamine => Carbamoyl phosphate. 2 ATP + L-Glutamine + HCO3- + H2O <=> 2 ADP + Orthophosphate + L-Glutamate + Carbamoyl phosphate (R00575, EC 6.3.5.5). Catalysed by carbamoyl-phosphate synthase large subunit: Fleli_1526; carbamoyl-phosphate synthase small subunit: Fleli_2922.
2-Oxoglutaramate => 2-Oxoglutarate. 2-Oxoglutaramate + H2O <=> 2-Oxoglutarate + Ammonia (R00269, EC 3.5.1.3). Catalysed by omega-amidase: Fleli_2185.
L-Glutamine => D-Glucosamine 6-phosphate. L-Glutamine + D-Fructose 6-phosphate <=> L-Glutamate + D-Glucosamine 6-phosphate (R00768, EC 2.6.1.16). Catalysed by glutamine---fructose-6-phosphate transaminase (isomerizing): Fleli_0041.
L-Glutamine => 5-Phosphoribosylamine. 5-Phosphoribosylamine + Diphosphate + L-Glutamate <=> L-Glutamine + 5-Phospho-alpha-D-ribose 1-diphosphate + H2O (R01072, EC 2.4.2.14). Catalysed by amidophosphoribosyltransferase: Fleli_3064.
(S)-1-Pyrroline-5-carboxylate <=> L-Glutamate. (S)-1-Pyrroline-5-carboxylate + NAD+ + 2 H2O <=> L-Glutamate + NADH + H+ (R00707, EC 1.2.1.88). Catalysed by 1-pyrroline-5-carboxylate dehydrogenase: Fleli_3547.
(S)-1-Pyrroline-5-carboxylate <=> L-Glutamate. (S)-1-Pyrroline-5-carboxylate + NADP+ + 2 H2O <=> L-Glutamate + NADPH + H+ (R00708, EC 1.2.1.88). Catalysed by 1-pyrroline-5-carboxylate dehydrogenase: Fleli_3547.
Pyruvate => L-Alanine. L-Alanine + NAD+ + H2O <=> Pyruvate + Ammonia + NADH + H+ (R00396, EC 1.4.1.1). Catalysed by alanine dehydrogenase: Fleli_2284, Fleli_3914.
2-Oxosuccinamate => Oxaloacetate. 2-Oxosuccinamate + H2O <=> Oxaloacetate + Ammonia (R00348, EC 3.5.1.3). Catalysed by omega-amidase: Fleli_2185.
L-Aspartate <=> Oxaloacetate. L-Aspartate + 2-Oxoglutarate <=> Oxaloacetate + L-Glutamate (R00355, EC 2.6.1.1). Catalysed by aspartate aminotransferase: Fleli_0832.
L-Asparagine => L-Aspartate. L-Asparagine + H2O <=> L-Aspartate + Ammonia (R00485, EC 3.5.1.1). Catalysed by L-asparaginase: Fleli_0583.
L-Aspartate <=> L-Asparagine. ATP + L-Aspartate + L-Glutamine + H2O <=> AMP + Diphosphate + L-Asparagine + L-Glutamate (R00578, EC 6.3.5.4). Catalysed by asparagine synthase (glutamine-hydrolysing): Fleli_1561, Fleli_1749.
L-Aspartate => N6-(1,2-Dicarboxyethyl)-AMP. GTP + IMP + L-Aspartate <=> GDP + Orthophosphate + N6-(1,2-Dicarboxyethyl)-AMP (R01135, EC 6.3.4.4). Catalysed by adenylosuccinate synthase: Fleli_4057.
N6-(1,2-Dicarboxyethyl)-AMP => Fumarate. N6-(1,2-Dicarboxyethyl)-AMP <=> Fumarate + AMP (R01083, EC 4.3.2.2). Catalysed by adenylosuccinate lyase: Fleli_3706.
L-Aspartate => N-Carbamoyl-L-aspartate. Carbamoyl phosphate + L-Aspartate <=> Orthophosphate + N-Carbamoyl-L-aspartate (R01397, EC 2.1.3.2). Catalysed by aspartate carbamoyltransferase catalytic subunit: Fleli_2881.
L-Aspartate => N-(L-Arginino)succinate. ATP + L-Citrulline + L-Aspartate <=> AMP + Diphosphate + N-(L-Arginino)succinate (R01954, EC 6.3.4.5). Catalysed by argininosuccinate synthase: Fleli_4073.
N-(L-Arginino)succinate => Fumarate. N-(L-Arginino)succinate <=> Fumarate + L-Arginine (R01086, EC 4.3.2.1). Catalysed by argininosuccinate lyase: Fleli_4067.

[Compounds on the reference map, across all species]
Ammonia; Pyruvate; L-Glutamate; 2-Oxoglutarate; Oxaloacetate; L-Alanine; Succinate; L-Aspartate; L-Glutamine; Fumarate; L-Asparagine; Citrate; Carbamoyl phosphate; Succinate semialdehyde; 4-Aminobutanoate; D-Glucosamine 6-phosphate; D-Aspartate; N-Carbamoyl-L-aspartate; 2-Oxoglutaramate; N-Acetyl-L-aspartate; 2-Oxosuccinamate; 5-Phosphoribosylamine; N-(L-Arginino)succinate; N6-(1,2-Dicarboxyethyl)-AMP; (S)-1-Pyrroline-5-carboxylate; N-Acetylaspartylglutamate; beta-Citryl-L-glutamate; N-Acetylaspartylglutamylglutamate

The pathway described above: Alanine, aspartate and glutamate metabolism - Bernardetia litoralis
KEGG pathway fli00250
Class: Metabolism > Amino acid metabolism

[Related pathways]
Glycolysis / Gluconeogenesis; Citrate cycle (TCA cycle); Arginine biosynthesis; Purine metabolism; Pyrimidine metabolism; Glycine, serine and threonine metabolism; Monobactam biosynthesis; Lysine biosynthesis; Arginine and proline metabolism; Histidine metabolism; beta-Alanine metabolism; Cyanoamino acid metabolism; D-Amino acid metabolism; Glutathione metabolism; Amino sugar and nucleotide sugar metabolism; Pyruvate metabolism; Glyoxylate and dicarboxylate metabolism; Butanoate metabolism; C5-Branched dibasic acid metabolism; Nicotinate and nicotinamide metabolism; Pantothenate and CoA biosynthesis; Porphyrin metabolism; Nitrogen metabolism
